Tetrahydrofolate interconversion in Maridesulfovibrio ferrireducens

Class: One-carbon metabolism. Proteins placed by automatic annotation (unreviewed entries).

Member: glycine hydroxymethyltransferase (EC 2.1.2.1). Genes: glyA (SAMN05660337_0090, A0A1G9AZJ0), glyA (SAMN05660337_2060, A0A1G9H905)
  (6R)-5,10-methylene-5,6,7,8-tetrahydrofolate + glycine + H2O = (6S)-5,6,7,8-tetrahydrofolate + L-serine [RHEA:15481]
Member: methylenetetrahydrofolate reductase (NADH) (EC 1.5.1.54); methylenetetrahydrofolate reductase [NAD(P)H] (EC 1.5.1.20). Genes: SAMN05660337_1017 (A0A1G9EA60)
  (6S)-5-methyl-5,6,7,8-tetrahydrofolate + NAD(+) = (6R)-5,10-methylene-5,6,7,8-tetrahydrofolate + NADH + H(+) [RHEA:19821]
Member: methenyltetrahydrofolate cyclohydrolase (EC 3.5.4.9); methylenetetrahydrofolate dehydrogenase (NADP(+)) (EC 1.5.1.5). Genes: folD (SAMN05660337_0896, A0A1G9D3K4)
  (6R)-5,10-methenyltetrahydrofolate + H2O = (6R)-10-formyltetrahydrofolate + H(+) [RHEA:23700]
  (6R)-5,10-methylene-5,6,7,8-tetrahydrofolate + NADP(+) = (6R)-5,10-methenyltetrahydrofolate + NADPH [RHEA:22812]
Other members. Genes: SAMN05660337_1800 (A0A1G9G1U4)
